cardiolipin biosynthesis II

Organism: Brachypodium distachyon
Source: BrachyCyc Gramene table (computationally predicted pathway/genome database)

Reactions in order:
1. a CDP-diacylglycerol + sn-glycerol 3-phosphate => CMP + a phosphatidylglycerophosphate + H+ (EC 2.7.8.5; PHOSPHAGLYPSYN-RXN)
   enzyme: CDP-diacylglycerol-glycerol-3-phosphate 3-phosphatidyltransferase activity, encoded by BRADI1G65950
2. a phosphatidylglycerophosphate + H2O => a phosphatidylglycerol + phosphate (EC 3.1.3.27; PGPPHOSPHA-RXN)
   no enzyme is linked to this step in the database
3. a CDP-diacylglycerol + a phosphatidylglycerol => a cardiolipin + CMP + H+ (EC 2.7.8.41; RXN-8141)
   no enzyme is linked to this step in the database

Genes (1): BRADI1G65950

Identifier: PWY-5269
Pathway class: Cardiolipin Biosynthesis
Linked pathways: a CDP-diacylglycerol -> CDP-diacylglycerol biosynthesis I
Evidence in the reference record: computational

Summary (from the reference record of this pathway):
a cardiolipin is an anionic membrane phospholipid. Along with phosphatidylglycerol, the anionic lipids are important for the biogenesis and function of membranes. Cardiolipin is present in the plasma membrane of bacteria and in the mitochondrial membrane in eukaryotes. A main difference exists between bacterial and eukaryotic cardiolipin biosynthesis; In bacteria cardiolipin is formed by the condensation of two molecules of a phosphatidylglycerol, while in eukaryotes it is formed from one molecule of a CDP-diacylglycerol and one molecule of a phosphatidylglycerol. In all eukaryotes, cardiolipin biosynthesis occurs in the inner mitochondrial membrane [PMID 15811335]. In mung bean mitochondria, the phosphatidylglycerolphosphate phosphatase activity is much higher than the phosphatidylglycerolphosphate synthase activity, resulting in a quick turn over of phosphatidylglycerolphosphate to phosphatidylglycerol [PMID 12232283]. In fact, phosphatidylglycerolphosphate is not detected in mitochondrial membranes of mung beans. It is noteworthy that, in addition to being synthesized in mitochondria, phosphatidylglycerol may also be imported from the endoplasmic reticulum to serve as the cardiolipin precursor [PMID 12609031]. The reaction catalyzed by phosphatidylglycerolphosphate synthase is the rate-limiting step of cardiolipin biosynthesis.
